A KEGG organism pathway
Organism: Rathayibacter iranicus (Prokaryotes > Bacteria > Actinomycetota > Rathayibacter)
Projected from a reference pathway through KEGG orthologs, so not all of it need apply to this organism.

[Reactions]
* L-Aspartate => 4-Phospho-L-aspartate. ATP + L-Aspartate <=> ADP + 4-Phospho-L-aspartate (R00480, EC 2.7.2.4). Catalysed by aspartate kinase: C7V51_16100.
* Pyruvate + L-Aspartate 4-semialdehyde => (2S,4S)-4-Hydroxy-2,3,4,5-tetrahydrodipicolinate. L-Aspartate 4-semialdehyde + Pyruvate <=> (2S,4S)-4-Hydroxy-2,3,4,5-tetrahydrodipicolinate + H2O (R10147, EC 4.3.3.7). Catalysed by 4-hydroxy-tetrahydrodipicolinate synthase: dapA (C7V51_01680).
* (2S,4S)-4-Hydroxy-2,3,4,5-tetrahydrodipicolinate => 2,3,4,5-Tetrahydrodipicolinate. 2,3,4,5-Tetrahydrodipicolinate + NAD+ + H2O <=> (2S,4S)-4-Hydroxy-2,3,4,5-tetrahydrodipicolinate + NADH + H+ (R04198, EC 1.17.1.8). Catalysed by 4-hydroxy-tetrahydrodipicolinate reductase: C7V51_01645.
* (2S,4S)-4-Hydroxy-2,3,4,5-tetrahydrodipicolinate => 2,3,4,5-Tetrahydrodipicolinate. 2,3,4,5-Tetrahydrodipicolinate + NADP+ + H2O <=> (2S,4S)-4-Hydroxy-2,3,4,5-tetrahydrodipicolinate + NADPH + H+ (R04199, EC 1.17.1.8). Catalysed by 4-hydroxy-tetrahydrodipicolinate reductase: C7V51_01645.

[Other genes on the map]
* C7V51_16105: aspartate-semialdehyde dehydrogenase [K00133; EC 1.2.1.11]

This pathway is Monobactam biosynthesis - Rathayibacter iranicus.
KEGG pathway ria00261
Class: Metabolism > Biosynthesis of other secondary metabolites
